L-isoleucine biosynthesis in Paraburkholderia megapolitana

Class: Amino-acid biosynthesis. Proteins placed by automatic annotation (unreviewed entries).

Sub-pathway: 2-oxobutanoate from L-threonine
Step 1 of 1: threonine ammonia-lyase (EC 4.3.1.19). Genes: ilvA (SAMN05192543_10372, A0A1I3I5K5)
  L-threonine = 2-oxobutanoate + NH4(+) [RHEA:22108]

Sub-pathway: L-isoleucine from 2-oxobutanoate
Step 1 of 4: acetolactate synthase (EC 2.2.1.6). Genes: SAMN05192543_11057 (A0A1I3TN99), SAMN05192543_11058 (A0A1I3TT00)
  2 pyruvate + H(+) = (2S)-2-acetolactate + CO2 [RHEA:25249]
Step 2 of 4: ketol-acid reductoisomerase (NADP(+)) (EC 1.1.1.86); ketol-acid reductoisomerase [NAD(P)(+)] (EC 1.1.1.383). Genes: ilvC (SAMN05192543_11056, A0A1I3TSS1)
  (2R)-2,3-dihydroxy-3-methylbutanoate + NADP(+) = (2S)-2-acetolactate + NADPH + H(+) [RHEA:22068]
  (2R,3R)-2,3-dihydroxy-3-methylpentanoate + NADP(+) = (S)-2-ethyl-2-hydroxy-3-oxobutanoate + NADPH + H(+) [RHEA:13493]
Step 3 of 4: dihydroxy-acid dehydratase (EC 4.2.1.9). Genes: ilvD (SAMN05192543_102878, A0A1I3H788), ilvD (SAMN05192543_106463, A0A1I3QP71)
  (2R,3R)-2,3-dihydroxy-3-methylpentanoate = (S)-3-methyl-2-oxopentanoate + H2O [RHEA:27694]
  (2R)-2,3-dihydroxy-3-methylbutanoate = 3-methyl-2-oxobutanoate + H2O [RHEA:24809]
Step 4 of 4: branched-chain-amino-acid transaminase (EC 2.6.1.42). Genes: ilvE (SAMN05192543_103194, A0A1I3IE32)
  L-valine + 2-oxoglutarate = 3-methyl-2-oxobutanoate + L-glutamate [RHEA:24813]
  L-leucine + 2-oxoglutarate = 4-methyl-2-oxopentanoate + L-glutamate [RHEA:18321]
  L-isoleucine + 2-oxoglutarate = (S)-3-methyl-2-oxopentanoate + L-glutamate [RHEA:24801]
